Protein biosynthesis > ribosome biogenesis > large ribosomal subunit (LSU) > LSU processome > pre-60S ribosomal subunit nuclear export > export factor (NMD3)
Lolium perenne, MapMan bin assignment (PLAZA 5.0)

Identifier: 17.1.2.2.2.5
Parent bin: Protein biosynthesis > ribosome biogenesis > large ribosomal subunit (LSU) > LSU processome > pre-60S ribosomal subunit nuclear export

Genes assigned to this bin (2):
- V3.Lp_chr1_0G11514
- V3.Lp_chr3_0G24692
